Glutamate degradation

Organism: Prunus avium
Source: Plant Reactome R-PAV-1119458; GO: GABA shunt (GO:0006540)

Inferred computationally, by protein orthology, from the curated rice pathway; names of forms and residue numbers follow that pathway's proteins.

Part of: Amino acid catabolism

Steps in order:

(1) Formation of GABA
L-Glu => CO2 + GABA
Takes place in: cytosol
Enzyme or catalyst: GAD, glutamate decarboxylase activity (EC 4.1.1.15)
Where:
  L-Glu = L-glutamate(1-)
  GABA = gamma-aminobutyric acid zwitterion
  GAD = any of Pav_sc0000103.1_g1360.1.mk, Pav_sc0000893.1_g1120.1.mk
Followed by: step 2

(2) Formation of succinic semialdehyde
GABA + PYR => L-Ala + SUCCSA
Takes place in: mitochondrial matrix
Enzyme or catalyst: Pav_sc0001543.1_g090.1.mk [mitochondrion], 4-aminobutyrate:pyruvate transaminase activity (EC 2.6.1.96)
Where:
  PYR = pyruvate
  L-Ala = L-alanine zwitterion
  SUCCSA = 4-oxobutanoate
Followed by: step 3

(3) Formation of succinate
H2O + NAD+ [mitochondrial matrix] + SUCCSA [mitochondrial matrix] => SUCCA [mitochondrial matrix] + NADH [mitochondrial matrix]
Enzyme or catalyst: Pav_sc0001936.1_g010.1.mk [mitochondrion], succinate-semialdehyde dehydrogenase (NAD+) activity (EC 1.2.1.24)
Where:
  SUCCA = succinate(2-)

Genes (4): Pav_sc0000103.1_g1360.1.mk, Pav_sc0000893.1_g1120.1.mk, Pav_sc0001543.1_g090.1.mk, Pav_sc0001936.1_g010.1.mk